Organism: Oryza sativa Kitaake
Source: MapMan bin assignment (PLAZA 5.0)

Genes assigned to this bin (1):
- OsKitaake03g030200

MapMan bin: Cellular respiration > oxidative phosphorylation > NADH dehydrogenase complex > assembly > assembly factor (CIAF1)
Identifier: 2.4.1.5.1
Parent bin: Cellular respiration > oxidative phosphorylation > NADH dehydrogenase complex > assembly
